One subsystem of EMBL GEMs Paenibacillus glucanolyticus 5162, a genome-scale metabolic model of Paenibacillus glucanolyticus 5162: 18 reactions and 13 genes.
The model file names no subsystems; reactions are grouped by the subsystem or pathway that their identifiers have in BiGG, VMH, KEGG or MetaCyc, so a group may be only a fragment of its pathway.

1. 1 2 dihydroxy 3 keto 5 methylthiopentene dioxygenase  2 keto 4 methylthiobutyrate
   O2 + 1 2 dihydroxy 3 keto 5 methylthiopentene => Formate + 2-keto-4-methylthiobutyrate  (cytosol)
   Genes: WDY75_RS19060

2. Homoserine O trans acetylase, EC 2.3.1.31
   Acetyl-CoA + L-Homoserine <=> CoA + O Acetyl L homoserine  (cytosol)
   Genes: WP_036643507.1

3. O acetylhomoserine  thiol  lyase, EC 2.5.1.49
   Hydrogen sulfide + O Acetyl L homoserine => Acetate + H+ + L-Homocysteine  (cytosol)
   Genes: WDY75_RS07370 or WP_036643507.1

4. Adenosylhomocysteinase, EC 3.3.1.1
   S-Adenosyl-L-homocysteine + H2O <=> Adenosine + L-Homocysteine  (cytosol)
   Genes: WP_036637874.1

5. Methionine synthase, EC 2.1.1.13
   5-Methyltetrahydrofolate + L-Homocysteine => H+ + L-Methionine + 5,6,7,8-Tetrahydrofolate  (cytosol)
   Genes: WP_036637358.1 or WP_036637551.1

6. Methionine adenosyltransferase, EC 2.5.1.6
   ATP + H2O + L-Methionine => S-Adenosyl-L-methionine + Phosphate + Diphosphate  (cytosol)
   Genes: WP_036639946.1

7. Cytosine 5 methyltransferase, EC 2.1.1.37
   S-Adenosyl-L-methionine + Cytosine <=> S-Adenosyl-L-homocysteine + H+ + 5-Methylcytosine  (cytosol)

8. S-adenosylhomocysteine nucleosidase, EC 3.2.2.9
   S-Adenosyl-L-homocysteine + H2O => Adenine + S-Ribosyl-L-homocysteine  (cytosol)
   Genes: WP_036636542.1 or WP_036640728.1

9. Methionine g lyase, EC 4.4.1.11
   H2O + L-Methionine => 2-Oxobutanoate + Ammonium + Methanethiol  (cytosol)
   Genes: WP_036637545.1

10. METS, EC 2.1.1.13
   5-Methyltetrahydrofolate + L-Homocysteine => L-Methionine + 5,6,7,8-Tetrahydrofolate  (cytosol)
   Genes: WP_036637551.1

11. Metb1, EC 2.5.1.48
   L-Cysteine + O Acetyl L homoserine => Acetate + L-Cystathionine + H+  (cytosol)
   Genes: WDY75_RS07370

12. Cystathionine g lyase, EC 4.4.1.1
   L-Cystathionine + H2O => 2-Oxobutanoate + L-Cysteine + Ammonium  (cytosol)
   Genes: WDY75_RS07370

13. O-succinylhomoserine lyase (L-cysteine), EC 2.5.1.48
   L-Cysteine + O-Succinyl-L-homoserine => L-Cystathionine + H+ + Succinate  (cytosol)
   Genes: WDY75_RS07370 or WP_036643507.1

14. Cystathionine b-lyase, EC 4.4.1.8
   L-Cystathionine + H2O => L-Homocysteine + Ammonium + Pyruvate  (cytosol)
   Genes: WDY75_RS07370 or WP_036641291.1 or WP_083676842.1

15. Homoserine O-succinyltransferase, EC 2.3.1.46
   L-Homoserine + Succinyl-CoA => CoA + O-Succinyl-L-homoserine  (cytosol)
   Genes: metA

16. O succinylhomoserine lyase  H2S, EC 2.5.1.-, 2.5.1.48
   Hydrogen sulfide + O-Succinyl-L-homoserine => L-Homocysteine + Succinate  (cytosol)
   Genes: WDY75_RS07370

17. O-succinylhomoserine lyase (H2S), EC 2.5.1.48
   Hydrogen sulfide + O-Succinyl-L-homoserine => H+ + L-Homocysteine + Succinate  (cytosol)
   Genes: WDY75_RS07370 or WP_036643507.1

18. O succinylhomoserine lyase  elimination   reversible, EC 4.2.99.9
   H2O + O-Succinyl-L-homoserine => 2-Oxobutanoate + H+ + Ammonium + Succinate  (cytosol)
   Genes: WDY75_RS07370

Genes: WP_036637874.1, WP_036636542.1, WP_036640728.1, WDY75_RS07370, WP_036643507.1, WP_036641291.1, WP_083676842.1, WDY75_RS19060, metA, WP_036639946.1, WP_036637545.1, WP_036637358.1, WP_036637551.1

Subsystem: Methionine Metabolism